Pathway: Valine, leucine and isoleucine degradation - Tsukamurella paurometabola
KEGG pathway tpr00280
Organism: Tsukamurella paurometabola (Prokaryotes > Bacteria > Actinomycetota > Tsukamurella)
The steps and any description are KEGG's general ones. This genome's genes are matched to them by orthology.
Class: Metabolism > Amino acid metabolism

## Propanoyl-CoA metabolism, propanoyl-CoA => succinyl-CoA (module M00741, complete in this genome)
1. Propanoyl-CoA => (S)-Methylmalonyl-CoA. ATP + Propanoyl-CoA + HCO3- <=> ADP + Orthophosphate + (S)-Methylmalonyl-CoA (R01859, EC 6.4.1.3). Catalysed by acetyl-CoA/propionyl-CoA/long-chain acyl-CoA carboxylase, biotin carboxylase, biotin carboxyl carrier protein: Tpau_1031; propionyl-CoA/long-chain acyl-CoA carboxylase carboxyl transferase subunit: Tpau_1043; acyl-CoA carboxylase epsilon subunit: Tpau_1042.
2. (S)-Methylmalonyl-CoA <=> (R)-Methylmalonyl-CoA. (R)-Methylmalonyl-CoA <=> (S)-Methylmalonyl-CoA (R02765, EC 5.1.99.1). Catalysed by methylmalonyl-CoA/ethylmalonyl-CoA epimerase: Tpau_1264.
3. (R)-Methylmalonyl-CoA <=> Succinyl-CoA (R00833, EC 5.4.99.2). Catalysed by methylmalonyl-CoA mutase: Tpau_2104, Tpau_2105.

## Leucine degradation, leucine => acetoacetate + acetyl-CoA (module M00036, partly present)
1. L-Leucine <=> 4-Methyl-2-oxopentanoate. L-Leucine + 2-Oxoglutarate <=> 4-Methyl-2-oxopentanoate + L-Glutamate (R01090, EC 2.6.1.42). Catalysed by branched-chain amino acid aminotransferase: Tpau_1524.
2. 4-Methyl-2-oxopentanoate + Enzyme N6-(lipoyl)lysine => [Dihydrolipoyllysine-residue (2-methylpropanoyl)transferase] S-(3-methylbutanoyl)dihydrolipoyllysine. Reaction R07601 then R07602. No gene is listed for this step.
3. [Dihydrolipoyllysine-residue (2-methylpropanoyl)transferase] S-(3-methylbutanoyl)dihydrolipoyllysine => 3-Methylbutanoyl-CoA + Enzyme N6-(dihydrolipoyl)lysine. Reaction R04097. No gene is listed for this step.
4. Enzyme N6-(dihydrolipoyl)lysine => Enzyme N6-(lipoyl)lysine. Enzyme N6-(dihydrolipoyl)lysine + NAD+ <=> Enzyme N6-(lipoyl)lysine + NADH + H+ (R07618, EC 1.8.1.4). Catalysed by dihydrolipoyl dehydrogenase: Tpau_3674.
5. From the product of step 3: 3-Methylbutanoyl-CoA => 3-Methylcrotonyl-CoA. 3-Methylbutanoyl-CoA + FAD <=> 3-Methylcrotonyl-CoA + FADH2 (R04095, EC 1.3.8.7). Catalysed by acyl-CoA dehydrogenase: Tpau_1860, Tpau_2682, Tpau_2827, Tpau_3029, Tpau_4117.
6. 3-Methylcrotonyl-CoA => 3-Methylglutaconyl-CoA. ATP + 3-Methylcrotonyl-CoA + HCO3- <=> ADP + Orthophosphate + 3-Methylglutaconyl-CoA (R04138, EC 6.4.1.4). Catalysed by 3-methylcrotonyl-CoA carboxylase alpha subunit: Tpau_3320; 3-methylcrotonyl-CoA carboxylase beta subunit: Tpau_3321.
7. 3-Methylglutaconyl-CoA <=> (S)-3-Hydroxy-3-methylglutaryl-CoA. Reaction R02085. No gene is listed for this step.
8. (S)-3-Hydroxy-3-methylglutaryl-CoA => Acetoacetate. Reaction R01360. No gene is listed for this step.

## Further reactions
(S)-2-Methylbutanoyl-CoA => 2-Methylbut-2-enoyl-CoA. (S)-2-Methylbutanoyl-CoA + Acceptor <=> 2-Methylbut-2-enoyl-CoA + Reduced acceptor (R03172, EC 1.3.8.5, 1.3.8.7). Catalysed by acyl-CoA dehydrogenase: Tpau_1860, Tpau_2682, Tpau_2827, Tpau_3029, Tpau_4117; short-chain 2-methylacyl-CoA dehydrogenase: Tpau_3319.
2-Methylbut-2-enoyl-CoA => (2S,3S)-3-Hydroxy-2-methylbutanoyl-CoA. (2S,3S)-3-Hydroxy-2-methylbutanoyl-CoA <=> 2-Methylbut-2-enoyl-CoA + H2O (R04204, EC 4.2.1.17). Catalysed by enoyl-CoA hydratase: Tpau_2936; 3-hydroxyacyl-CoA dehydrogenase / enoyl-CoA hydratase / 3-hydroxybutyryl-CoA epimerase: Tpau_0342, Tpau_4183.
(2S,3S)-3-Hydroxy-2-methylbutanoyl-CoA <=> 2-Methylacetoacetyl-CoA. (2S,3S)-3-Hydroxy-2-methylbutanoyl-CoA + NAD+ <=> 2-Methylacetoacetyl-CoA + NADH + H+ (R04203, EC 1.1.1.35). Catalysed by 3-hydroxyacyl-CoA dehydrogenase / enoyl-CoA hydratase / 3-hydroxybutyryl-CoA epimerase: Tpau_0342, Tpau_4183.
2-Methylacetoacetyl-CoA => Propanoyl-CoA + Acetyl-CoA. Propanoyl-CoA + Acetyl-CoA <=> CoA + 2-Methylacetoacetyl-CoA (R00927, EC 2.3.1.16). Catalysed by acetyl-CoA acyltransferase: Tpau_0775, Tpau_3822, Tpau_3832.
Acetyl-CoA <=> Acetoacetyl-CoA. 2 Acetyl-CoA <=> CoA + Acetoacetyl-CoA (R00238, EC 2.3.1.16, 2.3.1.9). Catalysed by acetyl-CoA C-acetyltransferase: Tpau_0341, Tpau_0428, Tpau_1265, Tpau_3820, Tpau_4182; acetyl-CoA acyltransferase: Tpau_0775, Tpau_3822, Tpau_3832.
2-Methylpropanoyl-CoA => 2-Methylprop-2-enoyl-CoA. 2-Methylpropanoyl-CoA + Acceptor <=> 2-Methylprop-2-enoyl-CoA + Reduced acceptor (R02661, EC 1.3.8.5, 1.3.8.7). Catalysed by acyl-CoA dehydrogenase: Tpau_1860, Tpau_2682, Tpau_2827, Tpau_3029, Tpau_4117; short-chain 2-methylacyl-CoA dehydrogenase: Tpau_3319.
2-Methylprop-2-enoyl-CoA => (S)-3-Hydroxyisobutyryl-CoA. 2-Methylprop-2-enoyl-CoA + H2O <=> (S)-3-Hydroxyisobutyryl-CoA (R04224, EC 4.2.1.17). Catalysed by enoyl-CoA hydratase: Tpau_2936; 3-hydroxyacyl-CoA dehydrogenase / enoyl-CoA hydratase / 3-hydroxybutyryl-CoA epimerase: Tpau_0342, Tpau_4183.
(S)-3-Hydroxyisobutyrate <=> (S)-Methylmalonate semialdehyde. (S)-3-Hydroxyisobutyrate + NAD+ <=> (S)-Methylmalonate semialdehyde + NADH + H+ (R05066, EC 1.1.1.31). Catalysed by 3-hydroxyisobutyrate dehydrogenase: Tpau_3068.
3-Methylcrotonyl-CoA <=> 3-Hydroxyisovaleryl-CoA. 3-Hydroxyisovaleryl-CoA <=> 3-Methylcrotonyl-CoA + H2O (R04137, EC 4.2.1.17). Catalysed by enoyl-CoA hydratase: Tpau_2936; 3-hydroxyacyl-CoA dehydrogenase / enoyl-CoA hydratase / 3-hydroxybutyryl-CoA epimerase: Tpau_0342, Tpau_4183.
Acetoacetate => Acetoacetyl-CoA. ATP + Acetoacetate + CoA <=> AMP + Diphosphate + Acetoacetyl-CoA (R01357, EC 6.2.1.16). Catalysed by acetoacetyl-CoA synthetase: Tpau_3315.
L-Valine <=> 3-Methyl-2-oxobutanoic acid. L-Valine + 2-Oxoglutarate <=> 3-Methyl-2-oxobutanoic acid + L-Glutamate (R01214, EC 2.6.1.42). Catalysed by branched-chain amino acid aminotransferase: Tpau_1524.
2-Methyl-3-oxopropanoate => Propanoyl-CoA. 2-Methyl-3-oxopropanoate + CoA + NAD+ <=> Propanoyl-CoA + CO2 + NADH + H+ (R00922, EC 1.2.1.27). Catalysed by malonate-semialdehyde dehydrogenase (acetylating) / methylmalonate-semialdehyde dehydrogenase: Tpau_0842, Tpau_1367, Tpau_3070.
L-Isoleucine <=> (S)-3-Methyl-2-oxopentanoic acid. L-Isoleucine + 2-Oxoglutarate <=> (S)-3-Methyl-2-oxopentanoic acid + L-Glutamate (R02199, EC 2.6.1.42). Catalysed by branched-chain amino acid aminotransferase: Tpau_1524.
L-3-Aminoisobutanoate <=> (S)-Methylmalonate semialdehyde. L-3-Aminoisobutanoate + 2-Oxoglutarate <=> (S)-Methylmalonate semialdehyde + L-Glutamate (R04188, EC 2.6.1.22). Catalysed by 4-aminobutyrate aminotransferase / (S)-3-amino-2-methylpropionate transaminase / 5-aminovalerate transaminase: Tpau_1308.

## Modules complete in this genome
Propanoyl-CoA metabolism, propanoyl-CoA => succinyl-CoA (M00741)
